One subsystem of EMBL GEMs Pseudoduganella violaceinigra DSM 15887, a genome-scale metabolic model of Pseudoduganella violaceinigra DSM 15887: 9 reactions and 13 genes.
The model file names no subsystems; reactions are grouped by the subsystem or pathway that their identifiers have in BiGG, VMH, KEGG or MetaCyc, so a group may be only a fragment of its pathway.

reaction | equation | compartment | EC | gene rule | PMID
D-serine dehydrogenase | NADP+ + D-Serine ⇌ 2-Aminomalonate semialdehyde + H+ + NADPH | cytosol | - | WP_028104065.1 | -
L-serine dehydrogenase | NADP+ + L-Serine ⇌ 2-Aminomalonate semialdehyde + H+ + NADPH | cytosol | 1.1.1.276 | WP_028103898.1 or WP_028104065.1 | -
Glycerate kinase | ATP + (R)-Glycerate → D-Glycerate 2-phosphate + ADP + H+ | cytosol | 2.7.1.31 | WP_083941196.1 | -
Phosphoglycerate dehydrogenase | 3-Phospho-D-glycerate + NAD+ → 3-Phosphohydroxypyruvate + H+ + NADH | cytosol | 1.1.1.95 | WP_028103582.1 | -
Phosphoserine transaminase | 3-Phosphohydroxypyruvate + L-Glutamate → 2-Oxoglutarate + O-Phospho-L-serine | cytosol | 2.6.1.52 | WP_028100440.1 | -
Phosphoserine phosphatase (L-serine) | H2O + O-Phospho-L-serine → Phosphate + L-Serine | cytosol | 3.1.3.3 | WP_035373849.1 or WP_035374116.1 | -
Glycine hydroxymethyltransferase, reversible | L-Serine + 5,6,7,8-Tetrahydrofolate ⇌ Glycine + H2O + 5,10-Methylenetetrahydrofolate | cytosol | 2.1.2.1 | WP_028101375.1 or WP_028104064.1 | -
Glycine C-acetyltransferase | Acetyl-CoA + Glycine ⇌ L-2-Amino-3-oxobutanoate + CoA | cytosol | 2.3.1.37 | WP_028102763.1 | -
L-serine deaminase | L-Serine → Ammonium + Pyruvate | cytosol | 4.3.1.19 | WP_028101573.1 or WP_028102765.1 or WP_028104183.1 | -

Genes: WP_028104065.1, WP_028101375.1, WP_028104064.1, WP_028102763.1, WP_083941196.1, WP_028103898.1, WP_028103582.1, WP_028100440.1, WP_035373849.1, WP_035374116.1, WP_028101573.1, WP_028102765.1, WP_028104183.1

Subsystem: Glycine and Serine Metabolism